Pathway: Non-small cell lung cancer - Prionailurus bengalensis (leopard cat)
KEGG pathway pbg05223
Organism: Prionailurus bengalensis (leopard cat) (Eukaryotes > Animals > Mammals > Carnivora)
Projected from a reference pathway through KEGG orthologs, so not all of it need apply to this organism.
Class: Human Diseases > Cancer: specific types

Lung cancer is a leading cause of cancer death among men and women in industrialized countries. Non-small-cell lung cancer (NSCLC) accounts for approximately 85% of lung cancer and represents a heterogeneous group of cancers, consisting mainly of squamous cell (SCC), adeno (AC) and large-cell carcinoma. Molecular mechanisms altered in NSCLC include activation of oncogenes, such as K-RAS, EGFR and EML4-ALK, and inactivation of tumorsuppressor genes, such as p53, p16INK4a, RAR-beta, and RASSF1. Point mutations within the K-RAS gene inactivate GTPase activity and the p21-RAS protein continuously transmits growth signals to the nucleus. Mutations or overexpression of EGFR leads to a proliferative advantage. EML4-ALK fusion leads to constitutive ALK activation, which causes cell proliferation, invasion, and inhibition of apoptosis. Inactivating mutation of p53 can lead to more rapid proliferation and reduced apoptosis. The protein encoded by the p16INK4a inhibits formation of CDK-cyclin-D complexes by competitive binding of CDK4 and CDK6. Loss of p16INK4a expression is a common feature of NSCLC. RAR-beta is a nuclear receptor that bears vitamin-A-dependent transcriptional activity. RASSF1A is able to form heterodimers with Nore-1, an RAS effector.Therefore loss of RASSF1A might shift the balance of RAS activity towards a growth-promoting effect.

Interactions and regulation (reference wiring, genes placed by orthology)
  Key: -> activation, -| inhibition, => induced expression, =| repressed expression, --- binding, -+- dissociation, ..> indirect effect, -/- lost interaction, ... state change.
  Retinoate/9-cis-Retinoic acid -/- the complex of RARB + RXRA/RXRB/RXRG
  the complex of RASSF1 + RASSF5 -/- STK4
  122475137 [CDKN2A] -/- the complex of CDK4/CDK6 + CCND1
  the complex of CDK4/CDK6 + CCND1 phosphorylates RB1
  KRAS -> RASSF1; PIK3CD group (PIK3CD, PIK3CA, PIK3CB, PIK3R2, PIK3R3, PIK3R1); BRAF/RAF1/ARAF
  RASSF1 --- RASSF5
  RASSF1 -/- CCND1
  PIK3CD group -> Phosphatidylinositol-3,4,5-trisphosphate
  Phosphatidylinositol-3,4,5-trisphosphate -> AKT1/AKT2/AKT3; PDPK1
  PDPK1 -> AKT1/AKT2/AKT3 (phosphorylation)
  AKT1/AKT2/AKT3 -| BAD; CASP9; FOXO3 (phosphorylation)
  BRAF/RAF1/ARAF -> MAP2K1/MAP2K2 (phosphorylation)
  MAP2K1/MAP2K2 -> MAPK1/MAPK3 (phosphorylation)
  MAPK1/MAPK3 => CCND1
  E2F1/E2F2/E2F3 -+- RB1
  EGF -> EGFR; ERBB2
  ERBB2 -> GRB2; PIK3CD/PIK3CA/PIK3CB
  ERBB2 -> PLCG1/PLCG2 (phosphorylation)
  GRB2 -> SOS2/SOS1
  SOS2/SOS1 -> HRAS/KRAS/NRAS
  HRAS/KRAS/NRAS -> BRAF/RAF1/ARAF
  PLCG1/PLCG2 -> Calcium cation; Diacylglycerol
  Diacylglycerol -> PRKCA/PRKCB/PRKCG
  PRKCA/PRKCB/PRKCG -> BRAF/RAF1/ARAF
  Calcium cation -> PRKCA/PRKCB/PRKCG
  PIK3CD/PIK3CA/PIK3CB -> Phosphatidylinositol-3,4,5-trisphosphate
  EGFR -> GRB2; PIK3CD/PIK3CA/PIK3CB
  EGFR -> PLCG1/PLCG2 (phosphorylation)
  TGFA -> EGFR; ERBB2
  HGF -> MET
  MET -> GRB2; PIK3CD/PIK3CA/PIK3CB
  TP53 -/- CDKN1A; GADD45A/GADD45B/GADD45G; BAX; BAK1; DDB2; POLK
  EML4 -> PIK3CD/PIK3CA/PIK3CB; JAK3
  EML4 -> HRAS/KRAS/NRAS (indirect effect)
  JAK3 -> STAT3/STAT5B/122485600 [STAT5A] (phosphorylation)
  KIF5C group (KIF5C, KIF5B, KIF5A, RET) is linked to HRAS/KRAS/NRAS (relation type not given)

Genes
  FHIT (122487383): bis(5'-adenosyl)-triphosphatase [K01522; EC 3.6.1.29]
  RARB (122492062): retinoic acid receptor beta isoform X1 [K08528]
  RXRA (122475004): retinoic acid receptor RXR-alpha isoform X1 [K08524]
  RXRB (122489388): retinoic acid receptor RXR-beta isoform X1 [K08525]
  RXRG (122476622): retinoic acid receptor RXR-gamma isoform X1 [K08526]
  122475137: cyclin-dependent kinase inhibitor 2A-like isoform X1 [K06621]
  CDK4 (122473830): cyclin-dependent kinase 4 isoform X1 [K02089; EC 2.7.11.22]
  CDK6 (122487880): cyclin-dependent kinase 6 [K02091; EC 2.7.11.22]
  CCND1 (122484101): G1/S-specific cyclin-D1 [K04503]
  RB1 (122482016): retinoblastoma-associated protein [K06618]
  E2F1 (122496358): transcription factor E2F1 [K17454]
  E2F2 (122480087): transcription factor E2F2 [K09389]
  E2F3 (122489188): transcription factor E2F3 [K06620]
  KRAS (122473961): GTPase KRas [K07827]
  RASSF1 (122487262): ras association domain-containing protein 1 isoform X1 [K09850]
  RASSF5 (122476086): ras association domain-containing protein 5 isoform X1 [K08015]
  STK4 (122496222): serine/threonine-protein kinase 4 [K04411]
  PIK3CD (122482064): phosphatidylinositol 4,5-bisphosphate 3-kinase catalytic subunit delta isoform isoform X1 [K00922; EC 2.7.1.153]
  PIK3CA (122491710): phosphatidylinositol 4,5-bisphosphate 3-kinase catalytic subunit alpha isoform [K00922; EC 2.7.1.153]
  PIK3CB (122491934): LOW QUALITY PROTEIN: phosphatidylinositol 4,5-bisphosphate 3-kinase catalytic subunit beta isoform [K00922; EC 2.7.1.153]
  PIK3R2 (122487093): phosphatidylinositol 3-kinase regulatory subunit beta [K02649]
  PIK3R3 (122480440): phosphatidylinositol 3-kinase regulatory subunit gamma [K02649]
  PIK3R1 (122489641): phosphatidylinositol 3-kinase regulatory subunit alpha isoform X1 [K02649]
  PDPK1 (122471796): 3-phosphoinositide-dependent protein kinase 1 isoform X1 [K06276; EC 2.7.11.1]
  AKT1 (122469592): RAC-alpha serine/threonine-protein kinase isoform X1 [K04456; EC 2.7.11.1]
  AKT2 (122494042): RAC-beta serine/threonine-protein kinase isoform X1 [K04456; EC 2.7.11.1]
  AKT3 (122476061): RAC-gamma serine/threonine-protein kinase isoform X1 [K04456; EC 2.7.11.1]
  BAD (122483950): bcl2-associated agonist of cell death [K02158]
  CASP9 (122479964): caspase-9 isoform X1 [K04399; EC 3.4.22.62]
  FOXO3 (122489838): forkhead box protein O3 [K09408]
  EGF (122477450): LOW QUALITY PROTEIN: pro-epidermal growth factor [K04357]
  TGFA (122496971): protransforming growth factor alpha isoform X1 [K08774]
  EGFR (122487677): LOW QUALITY PROTEIN: epidermal growth factor receptor [K04361; EC 2.7.10.1]
  ERBB2 (122485481): receptor tyrosine-protein kinase erbB-2 isoform X1 [K05083; EC 2.7.10.1]
  HGF (122487823): hepatocyte growth factor isoform X1 [K05460]
  MET (122488133): hepatocyte growth factor receptor [K05099; EC 2.7.10.1]
  GRB2 (122485897): growth factor receptor-bound protein 2 [K04364]
  SOS2 (122469065): son of sevenless homolog 2 isoform X1 [K03099]
  SOS1 (122497238): son of sevenless homolog 1 isoform X1 [K03099]
  HRAS (122484176): GTPase HRas isoform X1 [K02833]
  NRAS (122480981): GTPase NRas [K07828]
  ARAF (122477714): serine/threonine-protein kinase A-Raf [K08845; EC 2.7.11.1]
  BRAF (122488405): serine/threonine-protein kinase B-raf isoform X1 [K04365; EC 2.7.11.1]
  RAF1 (122487521): LOW QUALITY PROTEIN: RAF proto-oncogene serine/threonine-protein kinase [K04366; EC 2.7.11.1]
  MAP2K1 (122468485): dual specificity mitogen-activated protein kinase kinase 1 isoform X1 [K04368; EC 2.7.12.2]
  MAP2K2 (122486708): dual specificity mitogen-activated protein kinase kinase 2 isoform X1 [K04369; EC 2.7.12.2]
  MAPK1 (122470517): mitogen-activated protein kinase 1 [K04371; EC 2.7.11.24]
  MAPK3 (122471493): mitogen-activated protein kinase 3 isoform X1 [K04371; EC 2.7.11.24]
  PLCG1 (122496268): 1-phosphatidylinositol 4,5-bisphosphate phosphodiesterase gamma-1 isoform X1 [K01116; EC 3.1.4.11]
  PLCG2 (122494519): 1-phosphatidylinositol 4,5-bisphosphate phosphodiesterase gamma-2 [K05859; EC 3.1.4.11]
  PRKCA (122485801): protein kinase C alpha type isoform X1 [K02677; EC 2.7.11.13]
  PRKCB (122471545): protein kinase C beta type isoform X1 [K19662; EC 2.7.11.13]
  PRKCG (122494748): protein kinase C gamma type [K19663; EC 2.7.11.13]
  TP53 (122484900): cellular tumor antigen p53 isoform X1 [K04451]
  CDKN1A (122489448): cyclin-dependent kinase inhibitor 1 [K06625]
  GADD45A (122480620): growth arrest and DNA damage-inducible protein GADD45 alpha [K04402]
  GADD45B (122486654): growth arrest and DNA damage-inducible protein GADD45 beta [K04402]
  GADD45G (122474523): growth arrest and DNA damage-inducible protein GADD45 gamma [K04402]
  BAX (122494846): apoptosis regulator BAX isoform X1 [K02159]
  BAK1 (122489414): bcl-2 homologous antagonist/killer [K14021]
  DDB2 (122484438): DNA damage-binding protein 2 isoform X1 [K10140]
  POLK (122489887): DNA polymerase kappa isoform X1 [K03511; EC 2.7.7.7]
  KIF5C (122481319): kinesin heavy chain [K10396; EC 5.6.1.3]
  KIF5B (122473225): kinesin-1 heavy chain [K10396; EC 5.6.1.3]
  KIF5A (122473819): kinesin heavy chain isoform X1 [K10396; EC 5.6.1.3]
  RET (122493003): proto-oncogene tyrosine-protein kinase receptor Ret [K05126; EC 2.7.10.1]
  EML4 (122497228): echinoderm microtubule-associated protein-like 4 isoform X1 [K15420]
  JAK3 (122487079): tyrosine-protein kinase JAK3 [K11218; EC 2.7.10.2]
  STAT3 (122485601): signal transducer and activator of transcription 3 isoform X1 [K04692]
  122485600: signal transducer and activator of transcription 5A isoform X1 [K11223]
  STAT5B (122485599): signal transducer and activator of transcription 5B isoform X1 [K11224]

Compounds on the reference map, across all species
Calcium cation; Diacylglycerol; Retinoate; D-myo-Inositol 1,4,5-trisphosphate; Phosphatidylinositol-3,4,5-trisphosphate; 9-cis-Retinoic acid

Related pathways
  MAPK signaling pathway; ErbB signaling pathway; Ras signaling pathway; Calcium signaling pathway; Cell cycle; p53 signaling pathway; PI3K-Akt signaling pathway
